Organism: Caloramator quimbayensis. Proteins placed by automatic annotation (unreviewed entries).

Sub-pathway: D-glyceraldehyde 3-phosphate and acetaldehyde from 2-deoxy-alpha-D-ribose 1-phosphate
Step 2 of 2: deoxyribose-phosphate aldolase (EC 4.1.2.4). Genes: deoC (SAMN05443428_10576, A0A1T4X1P7)
  2-deoxy-D-ribose 5-phosphate = D-glyceraldehyde 3-phosphate + acetaldehyde [RHEA:12821]

Pathway: 2-deoxy-D-ribose 1-phosphate degradation (carbohydrate degradation) in Caloramator quimbayensis.
